Isomerases: intramolecular oxidoreductases (EC 5.3) in the metabolic network rhea_SYNY3 of Synechocystis sp. (strain ATCC 27184 / PCC 6803 / Kazusa)

- isopentenyl-diphosphate Delta-isomerase: dimethylallyl diphosphate <=> isopentenyl diphosphate [generic compartment 1]. Genes: fni. EC 5.3.3.2
- phosphoribosylanthranilate isomerase: 1-(2-carboxyphenylamino)-1-deoxy-D-ribulose 5-phosphate <=> N-(5-phospho-beta-D-ribosyl)anthranilate [generic compartment 1]. Genes: sll0356. EC 5.3.1.24
- 1-(5-phosphoribosyl)-5-[(5-phosphoribosylamino)methylideneamino]imidazole-4-carboxamide isomerase: 1-(5-phospho-beta-D-ribosyl)-5-[(5-phospho-beta-D-ribosylamino)methylideneamino]imidazole-4-carboxamide <=> 5-[(5-phospho-1-deoxy-D-ribulos-1-ylimino)methylamino]-1-(5-phospho-beta-D-ribosyl)imidazole-4-carboxamide [generic compartment 1]. Genes: hisA. EC 5.3.1.16
- D-sedoheptulose-7-phosphate isomerase: D-glycero-alpha-D-manno-heptose 7-phosphate + D-glycero-beta-D-manno-heptose 7-phosphate <=> 2 D-sedoheptulose 7-phosphate [generic compartment 1]. Genes: gmhA. EC 5.3.1.28
- S-methyl-5-thioribose-1-phosphate isomerase: 5-(methylsulfanyl)-alpha-D-ribose 1-phosphate <=> 5-(methylsulfanyl)-D-ribulose 1-phosphate [generic compartment 1]. Genes: mtnA. EC 5.3.1.23
- glucose-6-phosphate isomerase: alpha-D-glucose 6-phosphate <=> beta-D-fructose 6-phosphate [generic compartment 1]. Genes: pgi. EC 5.3.1.9
- ribose-5-phosphate isomerase: aldehydo-D-ribose 5-phosphate <=> D-ribulose 5-phosphate [generic compartment 1]. Genes: rpiA. EC 5.3.1.6
- triose-phosphate isomerase: D-glyceraldehyde 3-phosphate <=> dihydroxyacetone phosphate [generic compartment 1]. Genes: slr0783. EC 5.3.1.1
